A KEGG organism pathway
Organism: Marinobacter nauticus ATCC 49840 (Prokaryotes > Bacteria > other Gammaproteobacteria > Marinobacter)
Derived from the reference map by orthology, which does not show that the pathway is active here.

Genes:
  conserved hypothetical protein (MARHY0508): putative phage protein [K10954]

This pathway is Vibrio cholerae infection - Marinobacter nauticus ATCC 49840.
KEGG pathway mhc05110
Class: Human Diseases > Infectious disease: bacterial
